Mannose type O-glycan biosynthesis - Xenia sp. Carnegie-2017 (soft corals)
KEGG pathway xen00515
Organism: Xenia sp. Carnegie-2017 (soft corals) (Eukaryotes > Animals > other Eumetazoa > Cnidarians)
Derived from the reference map by orthology, which does not show that the pathway is active here.
Only part of this genome's gene assignments is listed here.
Class: Metabolism > Glycan biosynthesis and metabolism

O-glycan biosynthesis, mannose type (core M3) (module M00872, partly present):
(1) Dolichyl phosphate D-mannose + [Protein]-L-serine => (Man)1 (Ser/Thr)1. Reaction R07620.
(2) (Man)1 (Ser/Thr)1 => (GlcNAc)1 (Man)1 (Ser/Thr)1. UDP-N-acetyl-D-glucosamine + G13027 <=> UDP + G13087 (R11407, EC 2.4.1.312). Catalysed by protein O-mannose beta-1,4-N-acetylglucosaminyltransferase: 124436356.
(3) (GlcNAc)1 (Man)1 (Ser/Thr)1 => O-mannose core M3. G13087 + UDP-N-acetyl-D-galactosamine <=> O-mannose core M3 + UDP (R12292, EC 2.4.1.313). Catalysed by beta-1,3-N-acetylgalactosaminyltransferase 2: 124441633, 124459042.
(4) O-mannose core M3 => Phospho-core M3. O-mannose core M3 + ATP <=> Phospho-core M3 + ADP (R12293, EC 2.7.1.183). Catalysed by glycoprotein-mannosyl O6-kinase: 124443858.
(5) New starting compound: CTP + D-Ribitol 5-phosphate => CDP-ribitol. CTP + D-Ribitol 5-phosphate <=> Diphosphate + CDP-ribitol (R02921, EC 2.7.7.40). Catalysed by D-ribitol-5-phosphate cytidylyltransferase: 124440831.
(6) CDP-ribitol + Phospho-core M3 => (GalNAc)1 (GlcNAc)1 (Man)1 (Rib-ol)1 (P)2 (Ser/Thr)1. Phospho-core M3 + CDP-ribitol <=> G13093 + CMP (R12294, EC 2.7.8.-). Catalysed by fukutin: 124445129.
(7) (GalNAc)1 (GlcNAc)1 (Man)1 (Rib-ol)1 (P)2 (Ser/Thr)1 => (GalNAc)1 (GlcNAc)1 (Man)1 (Rib-ol)2 (P)3 (Ser/Thr)1. G13093 + CDP-ribitol <=> G13094 + CMP (R12295, EC 2.7.8.-). Catalysed by fukutin-related protein: 124439339.
(8) (GalNAc)1 (GlcNAc)1 (Man)1 (Rib-ol)2 (P)3 (Ser/Thr)1 => (GalNAc)1 (GlcNAc)1 (Man)1 (Rib-ol)2 (Xyl)1 (P)3 (Ser/Thr)1. Reaction R12244.
(9) (GalNAc)1 (GlcNAc)1 (Man)1 (Rib-ol)2 (Xyl)1 (P)3 (Ser/Thr)1 => (GalNAc)1 (GlcA)1 (GlcNAc)1 (Man)1 (Rib-ol)2 (Xyl)1 (P)3 (Ser/Thr)1. G13095 + UDP-D-glucuronate <=> G13096 + UDP (R12296, EC 2.4.1.-). Catalysed by beta-1,4-glucuronyltransferase 1: 124452955.
(10) (GalNAc)1 (GlcA)1 (GlcNAc)1 (Man)1 (Rib-ol)2 (Xyl)1 (P)3 (Ser/Thr)1 => (GalNAc)1 (GlcA)1 (GlcNAc)1 (Man)1 (Rib-ol)2 (Xyl)2 (P)3 (Ser/Thr)1. G13096 + UDP-D-xylose <=> G13097 + UDP (R12297, EC 2.4.2.-). Catalysed by glycosyltransferase-like protein LARGE: 124435720.
(11) (GalNAc)1 (GlcA)1 (GlcNAc)1 (Man)1 (Rib-ol)2 (Xyl)2 (P)3 (Ser/Thr)1 => (GalNAc)1 (GlcA)2 (GlcNAc)1 (Man)1 (Rib-ol)2 (Xyl)2 (P)3 (Ser/Thr)1. G13097 + UDP-D-glucuronate <=> G13098 + UDP (R12298, EC 2.4.1.-). Catalysed by glycosyltransferase-like protein LARGE: 124435720.

Other genes on the map:
  124455180: beta-1,4-galactosyltransferase 1-like [K07966; EC 2.4.1.22, 2.4.1.90, 2.4.1.38, 2.4.1.-]
